Regulon: 27798.t000033 targets
Species: Ricinus communis
Database: PlantRegMap
Method: promoter scan with the factor's binding motif, no further support

Genes with the motif in their promoter (159):
27482.t000003, 27688.t000003, 27762.t000001, 27779.t000002, 27798.t000020, 27883.t000004, 27894.t000039, 27914.t000009, 28035.t000009, 28049.t000011, 28152.t000028, 28153.t000005, 28179.t000020, 28226.t000007, 28226.t000023, 28448.t000007, 28455.t000003, 28629.t000010, 28629.t000011, 28653.t000001, 28657.t000006, 28664.t000003, 28694.t000007, 28833.t000007, 28964.t000001,
29096.t000003, 29250.t000011, 29328.t000001, 29374.t000002, 29443.t000005, 29595.t000012, 29600.t000013, 29601.t000005, 29601.t000017, 29610.t000018, 29610.t000026, 29615.t000012, 29619.t000010, 29620.t000029, 29625.t000031, 29629.t000072, 29630.t000038, 29633.t000028, 29641.t000008, 29641.t000009, 29646.t000011, 29647.t000054, 29659.t000003, 29660.t000030, 29680.t000023,
29680.t000074, 29680.t000075, 29691.t000002, 29692.t000011, 29693.t000091, 29693.t000124, 29700.t000019, 29706.t000031, 29726.t000219, 29727.t000018, 29736.t000028, 29739.t000213, 29747.t000003, 29767.t000007, 29780.t000016, 29784.t000003, 29784.t000016, 29801.t000142, 29805.t000053, 29820.t000028, 29822.t000096, 29822.t000097, 29822.t000168, 29826.t000022, 29830.t000015,
29841.t000101, 29842.t000032, 29842.t000048, 29846.t000005, 29848.t000076, 29851.t000112, 29851.t000120, 29866.t000008, 29869.t000012, 29889.t000166, 29904.t000046, 29908.t000022, 29908.t000128, 29908.t000129, 29912.t000196, 29912.t000305, 29912.t000308, 29913.t000006, 29917.t000051, 29923.t000024, 29929.t000278, 29930.t000009, 29933.t000063, 29950.t000051, 29968.t000025,
29983.t000065, 29988.t000010, 30005.t000045, 30010.t000032, 30026.t000071, 30054.t000037, 30059.t000004, 30071.t000014, 30072.t000031, 30073.t000038, 30076.t000049, 30076.t000256, 30099.t000011, 30099.t000067, 30111.t000018, 30115.t000009, 30122.t000015, 30131.t000015, 30131.t000068, 30131.t000167, 30131.t000186, 30131.t000188, 30137.t000004, 30138.t000154, 30143.t000038,
30146.t000083, 30146.t000161, 30147.t000073, 30147.t000213, 30147.t000546, 30147.t000581, 30156.t000038, 30167.t000030, 30169.t000228, 30169.t000304, 30170.t000228, 30170.t000460, 30170.t000559, 30170.t000623, 30174.t000039, 30174.t000046, 30183.t000020, 30190.t000265, 30190.t000392, 30190.t000435, 30205.t000020, 30213.t000015, 30213.t000017, 30225.t000052, 32074.t000002,
34522.t000002, 34927.t000001, 34927.t000002, 38541.t000002, 40653.t000001, 48739.t000002, 52209.t000001, 55395.t000001, 60222.t000001
